Pathway: Glycerophospholipid metabolism - Flagellimonas alginilytica
KEGG pathway faj00564
Organism: Flagellimonas alginilytica (Prokaryotes > Bacteria > Bacteroidota > Flagellimonas)
The steps and any description are KEGG's general ones. This genome's genes are matched to them by orthology.
Only part of this genome's gene assignments is listed here.
Class: Metabolism > Lipid metabolism

Reactions:
- 1,2-Diacyl-sn-glycerol => Phosphatidate. ATP + 1,2-Diacyl-sn-glycerol <=> ADP + Phosphatidate (R02240, EC 2.7.1.107). Catalysed by diacylglycerol kinase (ATP): ABTP35_16325.
- sn-Glycerol 3-phosphate <=> Glycerone phosphate. sn-Glycerol 3-phosphate + NAD+ <=> Glycerone phosphate + NADH + H+ (R00842, EC 1.1.1.94). Catalysed by glycerol-3-phosphate dehydrogenase (NAD(P)+): ABTP35_05670.
- sn-Glycerol 3-phosphate <=> Glycerone phosphate. sn-Glycerol 3-phosphate + NADP+ <=> Glycerone phosphate + NADPH + H+ (R00844, EC 1.1.1.94). Catalysed by glycerol-3-phosphate dehydrogenase (NAD(P)+): ABTP35_05670.
- Phosphatidylglycerol => Cardiolipin. 2 Phosphatidylglycerol <=> Cardiolipin + Glycerol (R07390, EC 2.7.8.-). Catalysed by cardiolipin synthase A/B: cls (ABTP35_04570), cls (ABTP35_13935).
